MapMan bin: Protein biosynthesis > ribosome biogenesis > small ribosomal subunit (SSU) > SSU proteome > component RPS18
Species: Hordeum vulgare
Database: MapMan bin assignment (PLAZA 5.0)
Identifier: 17.1.3.1.20
Parent bin: Protein biosynthesis > ribosome biogenesis > small ribosomal subunit (SSU) > SSU proteome

Genes assigned to this bin (1):
- Horvu_MOREX_5H01G616800
